Aeromonas hydrophila GD21SC2284TT

Carbohydrate-active enzymes of this genome, by CAZy family (locus or protein name [GenBank protein]).
Taxonomy ID: 644
Lineage: cellular organisms; Bacteria; Pseudomonadati; Pseudomonadota; Gammaproteobacteria; Aeromonadales; Aeromonadaceae; Aeromonas
Glycoside Hydrolases (GH) in 47 proteins; GlycosylTransferases (GT) in 33 proteins; Carbohydrate Esterases (CE) in 4 proteins; Auxiliary Activitys (AA) in 1 proteins; Carbohydrate-Binding Modules (CBM) in 18 proteins

GH1 (1): NQU91_10200 [UUM74907.1]
GH2 (1): NQU91_01060 [UUM73221.1]
GH3 (1): NQU91_08670 [UUM74617.1]
GH9 (1): NQU91_06345 [UUM74183.1]
GH13 (6): NQU91_20390 [UUM73025.1]; NQU91_16470 [UUM72284.1]; NQU91_02460 (TreC) [UUM73480.1]; NQU91_18640 [UUM72694.1]; NQU91_16885 [UUM72364.1]; NQU91_05960 [UUM74116.1]
GH18+CBM5+CBM5 (1): NQU91_17930 [UUM72563.1]
GH19+CBM5 (1): NQU91_11750 [UUM71408.1]
GH20 (2): NQU91_14830 [UUM71981.1]; NQU91_06335 [UUM74181.1]
GH23 (6): NQU91_13495 (MltF) [UUM71726.1]; NQU91_14660 [UUM71952.1]; NQU91_18045 [UUM72586.1]; NQU91_02630 (MltC) [UUM73508.1]; NQU91_12195 [UUM71483.1]; NQU91_16475 [UUM75002.1]
GH23+CBM50+CBM50+CBM50 (1): NQU91_14630 [UUM71946.1]
GH32 (1): NQU91_07005 [UUM74307.1]
GH36 (2): NQU91_12815 [UUM71601.1]; NQU91_18805 (AsT) [UUM72726.1]
GH42 (1): NQU91_12660 [UUM71572.1]
GH53 (3): NQU91_12650 [UUM71570.1]; NQU91_12665 [UUM71573.1]; NQU91_12700 [UUM71580.1]
GH63 (1): NQU91_06255 (YgjK) [UUM74165.1]
GH73 (2): NQU91_13065 [UUM71644.1]; NQU91_07950 (FlgJ) [UUM74485.1]
GH77 (1): NQU91_03605 (MalQ) [UUM73677.1]
GH84 (1): NQU91_15110 [UUM72036.1]
GH102 (1): NQU91_11615 (MltA) [UUM71381.1]
GH103 (3): NQU91_10420 [UUM71154.1]; NQU91_14760 (MltB) [UUM71968.1]; NQU91_05490 (MltB) [UUM74023.1]
GHnc (3): NQU91_19350 [UUM72824.1]; NQU91_19790 [UUM72908.1]; NQU91_10990 (MltG) [UUM71263.1]
GT1 (1): NQU91_05380 [UUM74001.1]
GT2 (7): NQU91_16870 [UUM72361.1]; NQU91_00760 [UUM73165.1]; NQU91_00775 [UUM73168.1]; NQU91_00780 [UUM73169.1]; NQU91_17860 (ArnC) [UUM72550.1]; NQU91_07720 [UUM74441.1]; NQU91_04815 [UUM73895.1]
GT4 (3): NQU91_13985 [UUM71821.1]; NQU91_07730 [UUM74443.1]; NQU91_07735 [UUM74444.1]
GT4+CE4 (1): NQU91_00450 [UUM73107.1]
GT5 (1): NQU91_02555 (GlgA) [UUM73493.1]
GT8 (1): NQU91_00765 [UUM73166.1]
GT9 (2): NQU91_00470 [UUM73110.1]; NQU91_00200 [UUM73064.1]
GT19 (1): NQU91_17030 (LpxB) [UUM72393.1]
GT25 (1): NQU91_00460 (fragment) [UUM74912.1]
GT28 (1): NQU91_02150 (MurG) [UUM73422.1]
GT35 (1): NQU91_12095 [UUM71465.1]
GT51 (4): NQU91_13935 (PbpC) [UUM71811.1]; NQU91_04055 (MrcB) [UUM73764.1]; NQU91_05800 [UUM74084.1]; NQU91_10390 (MtgA) [UUM74956.1]
GT83 (1): NQU91_17875 (ArnT) [UUM72553.1]
GT104 (1): NQU91_05645 (EarP) [UUM74053.1]
GT107+GT107 (1): NQU91_14000 [UUM74981.1]
GT119 (2): NQU91_05500 (RodA) [UUM74025.1]; NQU91_02145 (FtsW) [UUM73421.1]
GT121 (1): NQU91_00455 [UUM73108.1]
GTnc (3): NQU91_13995 [UUM71823.1]; NQU91_00720 (PseG) [UUM73158.1]; NQU91_16880 [UUM72363.1]
CE9 (2): NQU91_14845 (NagA) [UUM71984.1]; NQU91_18795 (NagA) [UUM72724.1]
CE11 (1): NQU91_02175 (LpxC) [UUM73427.1]
AA10+CBM73 (1): NQU91_19810 (GbpA) [UUM72912.1]
CBM5+GH19+CBM73 (1): NQU91_17920 [UUM75005.1]
CBM34+GH13 (1): NQU91_00815 (MalZ) [UUM73175.1]
CBM41+CBM48+GH13 (1): NQU91_19715 (PulA) [UUM72894.1]
CBM48+GH13 (3): NQU91_11915 (GlgX) [UUM71430.1]; NQU91_03615 (GlgX) [UUM73679.1]; NQU91_03610 (GlgB) [UUM73678.1]
CBM50 (1): NQU91_18220 [UUM72620.1]
CBM50+CBM50 (1): NQU91_18680 [UUM72701.1]
CBM73+GH18+CBM5 (1): NQU91_04585 [UUM74928.1]
CBMnc (2): NQU91_19505 [UUM72854.1]; NQU91_00135 [UUM73052.1]